Glutamate metabolism in Ochrobactrum pseudogrignonense K8
Subsystem of EMBL GEMs Ochrobactrum pseudogrignonense K8, a genome-scale metabolic model of Ochrobactrum pseudogrignonense K8. It holds 5 reactions and 8 genes.
The model file names no subsystems; reactions are grouped by the subsystem or pathway that their identifiers have in BiGG, VMH, KEGG or MetaCyc, so a group may be only a fragment of its pathway.

1. Glutamine synthetase, EC 6.3.1.2
   ATP + L-Glutamate + Ammonium => ADP + L-Glutamine + H+ + Phosphate  (cytosol)
   Genes: glnA [WP_007874907_1] or L7D45_RS16740 [WP_007879682_1] or L7D45_RS20310 [WP_007880301_1]

2. Glutaminase, EC 6.3.5.5
   L-Glutamine + H2O => L-Glutamate + Ammonium  (cytosol)
   Genes: WP_064323011.1

3. Glutamate dehydrogenase  NAD, EC 1.4.1.4
   L-Glutamate + H2O + NAD+ => 2-Oxoglutarate + H+ + NADH + Ammonium  (cytosol)
   Genes: WP_064321104.1

4. Glutamate dehydrogenase (NADP), EC 1.4.1.4
   L-Glutamate + H2O + NADP+ <=> 2-Oxoglutarate + H+ + NADPH + Ammonium  (cytosol)
   Genes: WP_064320103.1

5. Glutamate synthase (NADPH), EC 1.4.1.13
   2-Oxoglutarate + L-Glutamine + H+ + NADPH => 2 L-Glutamate + NADP+  (cytosol)
   Genes: WP_064321382.1 and WP_064321383.1